Organism: Aegilops tauschii
Source: MapMan bin assignment (PLAZA 5.0)

Genes assigned to this bin (1):
- AET5Gv20838900

MapMan bin: Protein biosynthesis > ribosome biogenesis > large ribosomal subunit (LSU) > LSU processome > pre-60S ribosomal subunit nuclear assembly > PES-BOP1-WDR12 (PeBoW) complex > component BOP1
Identifier: 17.1.2.2.1.10.2
Parent bin: Protein biosynthesis > ribosome biogenesis > large ribosomal subunit (LSU) > LSU processome > pre-60S ribosomal subunit nuclear assembly > PES-BOP1-WDR12 (PeBoW) complex
